Sulfur metabolism in Serinicoccus marinus DSM 15273
Subsystem of EMBL GEMs Serinicoccus marinus DSM 15273, a genome-scale metabolic model of Serinicoccus marinus DSM 15273. It holds 4 reactions and 4 genes.
The model file names no subsystems; reactions are grouped by the subsystem or pathway that their identifiers have in BiGG, VMH, KEGG or MetaCyc, so a group may be only a fragment of its pathway.

- H2O + Bimane conjugated mycothiol (mtb) → 1D-myo-inositol 2-deoxy-D-glucopyranoside + Acetyl-cystine-bimane in the cytosol. MSHAMID, encoded by WP_022924446.1.
- Acetyl-CoA + Cys-1D-myo-inositol 2-deoxy-D-glucopyranoside → CoA + Mycothiol (reduced) in the cytosol. Mycothiol synthase, encoded by WP_022925954.1.
- 3 H2O + 3 NADP+ + Methanethiol ⇌ 4 H+ + Methanesulfonate + 3 NADPH in the cytosol. Metanesulfonate reductase  NADPH2 (EC 1.8.2.2), no gene assigned.
- 5 H+ + 3 NADPH + Sulfite → 3 H2O + Hydrogen sulfide + 3 NADP+ in the cytosol. Sulfite reductase (NADPH2) (EC 1.8.1.2), encoded by WP_022923795.1 and WP_022923797.1.